Target: Dcp1a
Organism: Rattus norvegicus (translated from human by orthology)
Identifier: D4AE80

Regulation collected from pathway and interaction resources:
1. Mapk8 acts on Dcp1a [PhosphoSite, iPTMnet; PMID 21859862, 23300942]
2. Signalling regulators without a cited paper, each activates Dcp1a: Ep300, Fgfr4 [Wang]; Nek6, Pak4 [PhosphoNetworks, Wang]
3. Phosphorylation at Ser335 by Mapk1 [PhosphoSite]; Mapk8 [PhosphoSite]
4. Phosphorylation at Ser339 by Mapk1 [PhosphoSite]
5. Binding partners, no direction known: A0A8I5ZZQ3 [HINT, HPRD, IntAct, Lit-BM-17, SPIKE; PMID 12417715, 16364915, 19966221, 23085078, 24510189, 26496610, 33961781, 15231747, 24778252, 25036637, 26186194, 17145710]; A0A8I6AP78 [HINT, IntAct, Lit-BM-17; PMID 26496610, 33961781, 25036637, 24778252]; A6IL78 [HINT, IntAct, SPIKE; PMID 16364915, 19966221, 35271311, 17145710]; A6J406 [HINT, IntAct, SPIKE; PMID 16364915, 19966221, 26496610, 33961781, 35271311, 17145710]; Dcp1a [DIP, HINT, IntAct, Lit-BM-17; PMID 19966221, 16364915, 23085078]; Edc3 [HINT, HuRI, IntAct, SPIKE; PMID 16364915, 19966221, 26496610, 33961781, 35271311, 27107012, 32296183, 17145710]; Edc4 [HINT, IntAct, SPIKE; PMID 16364915, 19966221, 24510189, 26496610, 35271311, 17145710]; Fhl2 [HuRI, IntAct; PMID 25416956, 31515488, 32296183]; Nsmaf [DIP, Lit-BM-17; PMID 26133670]; Pnrc2 [DIP, HINT, HuRI, IntAct; PMID 23085078, 19150429, 24510189, 33961781, 25416956, 31515488, 32296183]; Smad4 [Cui2007, HINT, HPRD, IntAct, Lit-BM-17, NetPath, SPIKE, Wang; PMID 11836524, 31467278, 15231748, 27107012, 25609649, 12023040, 16189514]; Upf1 [HINT, HPRD, IntAct, SPIKE; PMID 12417715, 16364915, 19150429, 18423202, 17145710]; Ywhag [HINT, HPRD; PMID 33961781, 35271311, 15324660]; Ywhaz [HINT, SPIKE; PMID 15161933, 35271311]